Metarhizium_robertsii_ARSEF_23_GCF_000187425.2-O--146.28500620205529 (zoey-rw/soil_microbe_GEMs): Reactions with no subsystem (part 2 of 2)
Organism: Metarhizium robertsii ARSEF 23
311 reactions and 100 genes.

161. (2.3.1.7)
   L-carnitine + propionyl-CoA(4-) <=> coenzyme A(4-) + O-propanoylcarnitine  (cytosol)
   Genes: XP_007818071.2

162. long-chain-fatty-acid:CoA ligase (AMP-forming) (6.2.1.3)
   ATP(4-) + coenzyme A(4-) + (9Z)-oleate => AMP(2-) + (9Z)-oleoyl-CoA + diphosphate(3-) + H+  (cytosol)
   Genes: XP_007818020.1 or XP_007818339.1 or XP_007820087.2

163. artificial
   0.5665 (9Z)-palmitoleoyl-CoA + 0.2503 (9Z)-oleoyl-CoA + 0.1533 palmitoyl-CoA(4-) + 0.0184 stearoyl-CoA(4-) + 0.0115 myristoyl-CoA(4-) => acyl-CoA  (cytosol)

164. acetate CoA-transferase (2.8.3.8)
   acetate + acyl-CoA + 3 H+ => acetyl-CoA(4-) + fatty acid  (cytosol)

165. isoamyl acetate esterification (2.3.1.84)
   acetyl-CoA(4-) + isoamylol => coenzyme A(4-) + isoamyl acetate  (cytosol)

166. long-chain-fatty-acid:CoA ligase (AMP-forming) (6.2.1.3)
   (10E)-heptadecenoate + ATP(4-) + coenzyme A(4-) => (10E)-heptadecenoyl-CoA + AMP(2-) + diphosphate(3-)  (cytosol)
   Genes: XP_007818020.1 or XP_007818339.1 or XP_007820087.2

167. AMP:thymidine 5'-phosphotransferase (2.7.1.114)
   AMP(2-) + thymidine <=> adenosine + dTMP(2-)  (cytosol)

168. purine-nucleoside phosphorylase (2.4.2.1)
   adenosine + phosphate <=> adenine + alpha-D-ribose 1-phosphate(2-)  (cytosol)

169. nucleoside-phosphate kinase (2.7.4.4)
   dATP(4-) + dTMP(2-) => dADP(3-) + dTDP(3-)  (cytosol)

170. long-chain-fatty-acid---CoA ligase (6.2.1.3)
   ATP(4-) + coenzyme A(4-) + (9Z)-hexadecenoate => AMP(2-) + (9Z)-palmitoleoyl-CoA + diphosphate(3-)  (cytosol)
   Genes: XP_007818020.1 or XP_007818339.1 or XP_007820087.2

171. long-chain-fatty-acid---CoA ligase (6.2.1.3)
   ATP(4-) + coenzyme A(4-) + H+ + stearate => AMP(2-) + diphosphate(3-) + stearoyl-CoA(4-)  (cytosol)
   Genes: XP_007818020.1 or XP_007818339.1 or XP_007820087.2

172. acetyl-CoA transferase (2.8.3.-)
   acetate + myristoyl-CoA(4-) <=> acetyl-CoA(4-) + tetradecanoate  (cytosol)

173. acetyl-CoA:oxalate CoA-transferase (2.8.3.19)
   acetyl-CoA(4-) + oxalate(2-) <=> acetate + oxalyl-CoA(5-)  (cytosol)

174. acetate CoA-transferase (2.8.3.8)
   acetate + palmitoyl-CoA(4-) <=> acetyl-CoA(4-) + palmitate  (cytosol)

175. acetate CoA-transferase (2.8.3.8)
   acetate + octanoyl-CoA(4-) <=> acetyl-CoA(4-) + octanoate  (cytosol)

176. artificial
   fatty acid => 0.1533 palmitate + 0.5665 (9Z)-hexadecenoate + 0.0184 stearate + 0.2503 (9Z)-oleate + 0.0115 tetradecanoate  (cytosol)

177. sterol O-acyltransferase (2.3.1.26)
   acyl-CoA + zymosterol + 2 H+ => coenzyme A(4-) + zymosterol ester  (cytosol)
   Genes: XP_007821014.1 or XP_007824420.2

178. (2.3.1.7)
   L-carnitine + propionyl-CoA(4-) <=> coenzyme A(4-) + O-propanoylcarnitine  (peroxisome)
   Genes: XP_007818071.2

179. Acetyl-CoA:carnitine O-acetyltransferase (2.3.1.7)
   acetyl-CoA(4-) + L-carnitine <=> O-acetyl-L-carnitine + coenzyme A(4-)  (peroxisome)
   Genes: XP_007818071.2

180. long-chain-fatty-acid:CoA ligase (AMP-forming) (6.2.1.3)
   (10E)-heptadecenoate + ATP(4-) + coenzyme A(4-) => (10E)-heptadecenoyl-CoA + AMP(2-) + diphosphate(3-)  (peroxisome)
   Genes: XP_007818020.1 or XP_007818339.1 or XP_007820087.2

181. acyl-CoA oxidase (1.3.3.6)
   (10E)-heptadecenoyl-CoA + dioxygen => (2E,10E)-heptadecadienoyl-CoA + hydrogen peroxide  (peroxisome)
   Genes: XP_007825813.1

182. ATP:adenosine 5'-phosphotransferase (2.7.1.20|2.7.1.74)
   adenosine + ATP(4-) <=> ADP(3-) + AMP(2-) + H+  (peroxisome)
   Genes: XP_007821987.1

183. ATP:pyruvate 2-O-phosphotransferase (2.7.1.40)
   ADP(3-) + H+ + phosphonatoenolpyruvate => ATP(4-) + pyruvate  (peroxisome)
   Genes: XP_007823040.1

184. acetyl-CoA:oxaloacetate C-acetyltransferase [(pro-S)-carboxymethyl-forming. ADP-phosphorylating] (2.3.3.8)
   ATP(4-) + citrate(3-) + coenzyme A(4-) => acetyl-CoA(4-) + ADP(3-) + oxaloacetate(2-) + phosphate  (peroxisome)
   Genes: XP_007818749.1

185. acetyl-CoA:L-serine O-acetyltransferase (2.3.1.30)
   acetyl-CoA(4-) + L-serine zwitterion => O-acetyl-L-serine zwitterion + coenzyme A(4-)  (peroxisome)

186. O3-acetyl-L-serine:hydrogen-sulfide 2-amino-2-carboxyethyltransferase O3-acetyl-L-serine acetate-lyase (adding hydrogen sulfide) (2.5.1.47|2.5.1.65)
   O-acetyl-L-serine zwitterion + hydrogen sulfide => acetate + L-cysteine zwitterion + H+  (peroxisome)
   Genes: XP_007816860.1 or XP_007818022.1

187. acetyl-CoA:oxalate CoA-transferase (2.8.3.19)
   acetyl-CoA(4-) + oxalate(2-) <=> acetate + oxalyl-CoA(5-)  (peroxisome)

188. butanoyl-CoA:acetate CoA-transferase (2.8.3.8)
   acetyl-CoA(4-) + butyrate <=> acetate + butyryl-CoA(4-)  (peroxisome)

189. acetoacetyl-CoA:acetate CoA-transferase (2.8.3.8)
   acetoacetate + acetyl-CoA(4-) <=> acetoacetyl-CoA(4-) + acetate  (peroxisome)

190. Butanoyl-CoA:acetoacetate CoA-transferase (2.8.3.9)
   acetoacetate + butyryl-CoA(4-) <=> acetoacetyl-CoA(4-) + butyrate  (peroxisome)

191. N-Acetylputrescine acetylhydrolase (3.5.1.62)
   N-acetylputrescinium(1+) + H2O <=> acetate + putrescine  (peroxisome)

192. acetyl-CoA:putrescine N-acetyltransferase (2.3.1.57)
   acetyl-CoA(4-) + putrescine <=> N-acetylputrescinium(1+) + coenzyme A(4-) + H+  (peroxisome)

193. Succinate:CoA ligase (ADP-forming) (6.2.1.5)
   ADP(3-) + phosphate + succinyl-CoA <=> ATP(4-) + coenzyme A(4-) + succinate(2-)  (peroxisome)
   Genes: XP_011410779.1

194. ATP:3-phospho-D-glycerate 1-phosphotransferase (2.7.2.3)
   3-phosphonato-D-glyceroyl phosphate(4-) + ADP(3-) <=> 3-phosphonato-D-glycerate(3-) + ATP(4-)  (peroxisome)
   Genes: XP_007824848.1

195. D-phosphoglycerate 2.3-phosphomutase (5.4.2.11|5.4.2.12)
   3-phosphonato-D-glycerate(3-) <=> 2-phosphonato-D-glycerate(3-)  (peroxisome)
   Genes: XP_007820959.2

196. 2-phospho-D-glycerate hydro-lyase (phosphoenolpyruvate-forming) (4.2.1.11)
   2-phosphonato-D-glycerate(3-) <=> H2O + phosphonatoenolpyruvate  (peroxisome)
   Genes: XP_007816419.1

197. ATP:UDP phosphotransferase (2.7.4.6)
   ATP(4-) + UDP(3-) <=> ADP(3-) + UTP(4-)  (peroxisome)
   Genes: XP_007822419.2

198. ATP:CDP phosphotransferase (2.7.4.6)
   ATP(4-) + CDP(3-) <=> ADP(3-) + CTP(4-)  (peroxisome)
   Genes: XP_007822419.2

199. ATP:dGDP phosphotransferase (2.7.4.6)
   ATP(4-) + dGDP(3-) <=> ADP(3-) + dGTP(4-)  (peroxisome)
   Genes: XP_007822419.2

200. nucleoside-phosphate kinase (2.7.4.4)
   CMP(2-) + dGTP(4-) <=> CDP(3-) + dGDP(3-)  (peroxisome)

201. Uridine triphosphate:AMP phosphotransferase  (2.7.4.10)
   AMP(2-) + UTP(4-) => ADP(3-) + UDP(3-)  (peroxisome)
   Genes: XP_007824268.1

202. ATP:D-ribose-5-phosphate diphosphotransferase (2.7.6.1)
   ATP(4-) + aldehydo-D-ribose 5-phosphate(2-) => AMP(2-) + H+ + 5-O-phosphonato-alpha-D-ribofuranosyl diphosphate(5-)  (peroxisome)
   Genes: XP_007818804.1 or XP_007818905.2

203. AMP phosphoribohydrolase (3.2.2.4)
   AMP(2-) + H2O => adenine + aldehydo-D-ribose 5-phosphate(2-)  (peroxisome)

204. purine-nucleoside phosphorylase (2.4.2.1)
   adenosine + phosphate <=> alpha-D-ribose 1-phosphate(2-) + adenine  (peroxisome)

205. Nicotinate D-ribonucleoside:orthophosphate ribosyltransferase (2.4.2.1)
   nicotinate + H+ + alpha-D-ribose 1-phosphate(2-) <=> D-ribosylnicotinate + phosphate  (peroxisome)

206. nicotinate D-ribonucleoside ribohydrolase (3.2.2.3)
   H2O + D-ribosylnicotinate <=> H+ + nicotinate + D-ribose  (peroxisome)
   Genes: XP_007820216.1

207. D-Ribose 1.5-phosphomutase (5.4.2.2|5.4.2.7)
   alpha-D-ribose 1-phosphate(2-) <=> aldehydo-D-ribose 5-phosphate(2-)  (peroxisome)
   Genes: XP_007820497.1

208. sedoheptulose-7-phosphate:D-glyceraldehyde-3-phosphate glycolaldehyde transferase (2.2.1.1)
   aldehydo-D-ribose 5-phosphate(2-) + D-xylulose 5-phosphate <=> sedoheptulose 7-phosphate(2-) + D-glyceraldehyde 3-phosphate(2-)  (peroxisome)
   Genes: XP_007821778.1

209. D-glyceraldehyde-3-phosphate:NAD+ oxidoreductase (phosphorylating) (1.2.1.12|1.2.1.59)
   D-glyceraldehyde 3-phosphate(2-) + NAD(1-) + phosphate => 3-phosphonato-D-glyceroyl phosphate(4-) + H+ + NADH(2-)  (peroxisome)
   Genes: XP_007823864.1

210. D-Ribitol-5-phosphate:NAD+ 2-oxidoreductase (1.1.1.137)
   D-ribulose 5-phosphate + H+ + NADH(2-) <=> D-ribitol 5-phosphate + NAD(1-)  (peroxisome)

211. (R)-2-hydroxyglutarate:NAD+ 2-oxidireductase (1.1.1.399)
   (R)-2-hydroxyglutarate + NAD(1-) <=> 2-oxoglutarate + H+ + NADH(2-)  (peroxisome)
   Genes: XP_007818318.1

212. (1.1.99.40)
   2-oxoglutarate + (S)-malate <=> (R)-2-hydroxyglutarate + oxaloacetate(2-)  (peroxisome)
   Genes: XP_007824062.2

213. (R)-2-hydroxyglutarate:pyruvate oxidoreductase [(R)-lactate-forming] (1.1.99.40)
   2-oxoglutarate + (R)-lactate <=> (R)-2-hydroxyglutarate + pyruvate  (peroxisome)
   Genes: XP_007824062.2

214. L-Alanine:3-oxopropanoate aminotransferase (2.6.1.18)
   L-alanine zwitterion + (S)-methylmalonate semialdehyde <=> (S)-3-aminoisobutyric acid zwitterion + pyruvate  (peroxisome)

215. L-Alanine:2-oxoglutarate aminotransferase (2.6.1.2)
   L-glutamate + pyruvate => 2-oxoglutarate + L-alanine zwitterion  (peroxisome)
   Genes: XP_007818430.1

216. L-glutamate:NADP+ oxidoreductase (deaminating) (1.4.1.3|1.4.1.4|1.4.1.13)
   2-oxoglutarate + H+ + NADPH(4-) + ammonium => L-glutamate + H2O + NADP(3-)  (peroxisome)
   Genes: XP_007818008.1

217. L-Phenylalanine:2-oxoglutarate aminotransferase (2.6.1.1|2.6.1.5|2.6.1.9|2.6.1.57)
   L-glutamate + keto-phenylpyruvate <=> 2-oxoglutarate + L-phenylalanine zwitterion  (peroxisome)
   Genes: XP_007822656.1 or XP_007818858.2

218. L-tyrosine:2-oxoglutarate aminotransferase (2.6.1.1|2.6.1.5|2.6.1.9|2.6.1.57)
   3-(4-hydroxyphenyl)pyruvate + L-glutamate <=> 2-oxoglutarate + L-tyrosine zwitterion  (peroxisome)
   Genes: XP_007822656.1 or XP_007818858.2

219. L-Lysine:2-oxoglutarate 6-aminotransferase (2.6.1.36)
   2-oxoglutarate + L-lysinium <=> L-2-aminoadipate 6-semialdehyde + L-glutamate  (peroxisome)

220. L-Lysine:pyruvate aminotransferase (2.6.1.71)
   L-lysinium + pyruvate <=> L-2-aminoadipate 6-semialdehyde + L-alanine zwitterion  (peroxisome)

221. L-tyrosine:pyruvate aminotransferase (2.6.1.58)
   3-(4-hydroxyphenyl)pyruvate + L-alanine zwitterion <=> pyruvate + L-tyrosine zwitterion  (peroxisome)

222. L-phenylalanine:pyruvate aminotransferase (2.6.1.58)
   L-phenylalanine zwitterion + pyruvate <=> L-alanine zwitterion + keto-phenylpyruvate  (peroxisome)

223. 4-aminobutanoate:pyruvate aminotransferase (2.6.1.96)
   L-alanine zwitterion + succinicate semialdehyde(1-) <=> 4-aminobutanoate + pyruvate + H+  (peroxisome)

224. 4-aminobutanoate:glyoxylate aminotransferase (2.6.1.96)
   4-aminobutanoate + glyoxylate + H+ <=> glycine zwitterion + succinicate semialdehyde(1-)  (peroxisome)

225. glycine cleavage system (1.4.4.2|1.8.1.4|2.1.2.10)
   (6S)-5,6,7,8-tetrahydrofolate + glycine zwitterion + NAD(1-) <=> (6R)-5,10-methylenetetrahydrofolate(2-) + CO2 + NADH(2-) + ammonium  (peroxisome)
   Genes: XP_007824620.1

226. 5.10-methylenetetrahydrofolate:NAD+ oxidoreductase (1.5.1.15)
   (6R)-5,10-methylenetetrahydrofolate(2-) + NAD(1-) <=> (6R)-5,10-methenyltetrahydrofolate + NADH(2-)  (peroxisome)
   Genes: XP_007820471.1

227. 5.10-Methenyltetrahydrofolate 5-hydrolase (decyclizing) (3.5.4.9)
   10-formyltetrahydrofolate(2-) + H+ <=> H2O + (6R)-5,10-methenyltetrahydrofolate  (peroxisome)
   Genes: XP_007816209.2

228. (R)-Lactaldehyde:NAD+ oxidoreductase (1.1.1.78|1.1.1.79)
   methylglyoxal + H+ + NADH(2-) => (S)-lactaldehyde + NAD(1-)  (peroxisome)
   Genes: XP_007817963.1

229. (S)-lactaldehyde:NAD+ oxidoreductase (1.2.1.22)
   H2O + (S)-lactaldehyde + NAD(1-) => 2 H+ + (S)-lactate + NADH(2-)  (peroxisome)

230. lactate racemase (5.1.2.1)
   (S)-lactate <=> (R)-lactate  (peroxisome)

231. (R)-lactate hydro-lyase
   (R)-lactate + H+ => H2O + methylglyoxal  (peroxisome)

232. Ribitol:NAD+ 2-oxidoreductase (1.1.1.56)
   D-ribitol + NAD(1-) <=> H+ + NADH(2-) + D-ribulose  (peroxisome)
   Genes: XP_007823281.1

233. 5.10-Methylenetetrahydrofolate:glycine hydroxymethyltransferase (2.1.2.1)
   L-serine zwitterion + (6S)-5,6,7,8-tetrahydrofolate <=> glycine zwitterion + H2O + (6R)-5,10-methylenetetrahydrofolate(2-)  (peroxisome)
   Genes: XP_007824032.1

234. Glycine:oxaloacetate aminotransferase (2.6.1.35)
   glycine zwitterion + oxaloacetate(2-) <=> L-aspartate + glyoxylate  (peroxisome)

235. Glycine:2-oxoglutarate aminotransferase (2.6.1.4)
   L-glutamate + glyoxylate <=> 2-oxoglutarate + glycine zwitterion  (peroxisome)

236. L-2-aminoadipate:2-oxoglutarate aminotransferase (2.6.1.39)
   2-oxoadipate(2-) + L-glutamate <=> L-2-aminoadipate(1-) + 2-oxoglutarate  (peroxisome)
   Genes: XP_007816357.1

237. 3-Hydroxy-L-kynurenine:2-oxoglutarate aminotransferase (2.6.1.7) (?)
   2-oxoadipate(2-) + 3-hydroxy-L-kynurenine <=> 4-(2-amino-3-hydroxyphenyl)-2,4-dioxobutanoate + L-2-aminoadipate(1-)  (peroxisome)
   Genes: XP_007817921.1

238. 3-Hydroxy-L-kynurenine:2-oxoglutarate aminotransferase (2.6.1.7)
   2-oxoglutarate + 3-hydroxy-L-kynurenine <=> 4-(2-amino-3-hydroxyphenyl)-2,4-dioxobutanoate + L-glutamate  (peroxisome)
   Genes: XP_007817921.1

239. L-3-amino-isobutanoate:2-oxoglutarate aminotransferase (2.6.1.22)
   L-glutamate + (S)-methylmalonate semialdehyde => (S)-3-aminoisobutyric acid zwitterion + 2-oxoglutarate  (peroxisome)
   Genes: XP_007819698.1

240. pyruvate carboxy-lyase (acetaldehyde-forming) (4.1.1.1)
   H+ + pyruvate => acetaldehyde + CO2  (peroxisome)
   Genes: XP_007821434.2 or XP_007826027.1 or XP_007820786.1

241. Acetaldehyde:NADP+ oxidoreductase(1.2.1.4|1.2.1.5|1.2.1.-)
   acetaldehyde + H2O + NADP(3-) => acetate + 2 H+ + NADPH(4-)  (peroxisome)
   Genes: XP_007819140.1 or XP_007822255.1

242. Glyoxylate:NADP+ oxidoreductase (CoA-oxalylating) (1.2.1.17)
   oxalyl-CoA(5-) + NADPH(4-) + H+ => coenzyme A(4-) + glyoxylate + NADP(3-)  (peroxisome)

243. glutathione:NADP+ oxidoreductase (1.8.1.7)
   oxidized glutathione + H+ + NADPH(4-) => 2 reduced glutathione + NADP(3-)  (peroxisome)
   Genes: XP_007825020.1

244. glutathione:hydrogen-peroxide oxidoreductase (1.11.1.9)
   2 reduced glutathione + hydrogen peroxide => oxidized glutathione + 2 H2O  (peroxisome)
   Genes: XP_007817700.1

245. Oxaloacetate acetylhydrolase (3.7.1.1)
   H2O + oxaloacetate(2-) => H+ + acetate + oxalate(2-)  (peroxisome)

246. Oxalate carboxy-lyase (4.1.1.2)
   oxalate(2-) + H+ => CO2 + formate  (peroxisome)
   Genes: XP_007818596.1

247. Formate:tetrahydrofolate ligase (ADP-forming) (6.3.4.3)
   ATP(4-) + formate + (6S)-5,6,7,8-tetrahydrofolate => 10-formyltetrahydrofolate(2-) + ADP(3-) + phosphate  (peroxisome)
   Genes: XP_007816209.2

248. D-glyceraldehyde-3-phosphate aldose-ketose-isomerase (5.3.1.1)
   glycerone phosphate <=> D-glyceraldehyde 3-phosphate(2-)  (peroxisome)
   Genes: XP_011411045.1 or XP_007822240.1

249. GMP:diphosphate 5-phospho-D-ribosyltransferase (2.4.2.7|2.4.2.8|2.4.2.22)
   guanine + 5-O-phosphonato-alpha-D-ribofuranosyl diphosphate(5-) => GMP(2-) + diphosphate(3-)  (peroxisome)
   Genes: XP_007823640.1

250. 2.7.1.143
   guanosine + diphosphate(3-) <=> GMP(2-) + H+ + phosphate  (peroxisome)

251. L-cysteine hydrogen-sulfide-lyase (deaminating pyruvate-forming) (4.4.1.1)
   L-cysteine zwitterion + H2O => hydrogen sulfide + ammonium + pyruvate  (peroxisome)
   Genes: XP_007820094.1

252. NoEC
   gentiobiose + H2O => 2 alpha-D-glucose  (cytosol)

253. torulene conversion
   3 H+ + NADPH(4-) + dioxygen + torulene => H2O + 1'-hydroxytorulene + NADP(3-)  (cytosol)

254. Catechol:oxygen 1.2-oxidoreductase(decyclizing) (1.13.11.1)
   Catechol + dioxygen => cis,cis-muconate(2-) + 2 H+  (mitochondrion)
   Genes: XP_007818315.1 or XP_007821177.1

255. 2.5-Dihydro-5-oxofuran-2-acetate lyase (decyclizing) (5.5.1.1)
   cis,cis-muconate(2-) + H+ => mucolactone(1-)  (mitochondrion)

256. (S)-5-oxo-2.5-dihydrofuran-2-acetate delta3-delat2-isomerase (5.3.3.4)
   mucolactone(1-) + H+ => 5-oxo-4,5-dihydro-2-furylacetate  (mitochondrion)

257. 4-carboxymethylbut-3-en-4-olide enol-lactonohydrolase (3.1.1.24)
   5-oxo-4,5-dihydro-2-furylacetate + H2O => 3-oxoadipate(2-) + 2 H+  (mitochondrion)

258. protoporphyrinogen-IX:oxygen oxidoreductase (1.3.3.4)
   3 dioxygen + protoporphyrinogen(2-) => protoporphyrin(2-) + 3 hydrogen peroxide  (cytosol)
   Genes: XP_007816354.1

259. protoheme ferro-lyase (protoporphyrin-forming) (4.99.1.1)
   iron(2+) + protoporphyrin(2-) => 2 H+ + ferroheme b  (cytosol)
   Genes: XP_007817333.2

260. Cytochrome c apocytochrome-c-lyase (4.4.1.17)
   ferroheme b <=> ferrocytochrome c  (cytosol)
   Genes: XP_007818493.1

261. ferrocytochrome-c:hydrogen-peroxide oxidoreductase (1.11.1.5)
   2 ferrocytochrome c + hydrogen peroxide => 2 ferricytochrome c + 2 H2O  (cytosol)
   Genes: XP_007823456.1

262. S-adenosyl-L-methionine:catechol O-methyltransferase (2.1.1.6)
   S-adenosyl-L-methionine zwitterion + Catechol <=> guaiacol + S-adenosyl-L-homocysteine zwitterion + 2 H+  (mitochondrion)

263. guanosine:phosphate D-ribosyltransferase (2.4.2.1|2.4.2.15)
   guanosine + phosphate => guanine + alpha-D-ribose 1-phosphate(2-)  (peroxisome)

264. L-Isoleucine:2-oxoglutarate aminotransferase (2.6.1.42)
   (S)-3-methyl-2-oxopentanoate + L-glutamate => 2-oxoglutarate + L-isoleucine zwitterion  (cytosol)
   Genes: XP_007824123.1 or XP_007818289.1

265. 3-Hydroxy-L-kynurenine:2-oxoglutarate aminotransferase (2.6.1.7) (?)
   2-oxoadipate(2-) + 3-hydroxy-L-kynurenine <=> 4-(2-amino-3-hydroxyphenyl)-2,4-dioxobutanoate + L-2-aminoadipate(1-)  (endoplasmic reticulum)
   Genes: XP_007817921.1

266. 3-Hydroxy-L-kynurenine:2-oxoglutarate aminotransferase (2.6.1.7)
   2-oxoglutarate + 3-hydroxy-L-kynurenine <=> 4-(2-amino-3-hydroxyphenyl)-2,4-dioxobutanoate + L-glutamate  (endoplasmic reticulum)
   Genes: XP_007817921.1

267. L-tyrosine:2-oxoglutarate aminotransferase (2.6.1.1|2.6.1.5|2.6.1.9|2.6.1.57)
   3-(4-hydroxyphenyl)pyruvate + L-glutamate <=> 2-oxoglutarate + L-tyrosine zwitterion  (endoplasmic reticulum)
   Genes: XP_007822656.1 or XP_007818858.2

268. (R)-2-hydroxyglutarate:NAD+ 2-oxidireductase (1.1.1.399)
   (R)-2-hydroxyglutarate + NAD(1-) <=> 2-oxoglutarate + H+ + NADH(2-)  (endoplasmic reticulum)
   Genes: XP_007818318.1

269. (1.1.99.40)
   2-oxoglutarate + (S)-malate <=> (R)-2-hydroxyglutarate + oxaloacetate(2-)  (endoplasmic reticulum)
   Genes: XP_007824062.2

270. (R)-2-hydroxyglutarate:pyruvate oxidoreductase [(R)-lactate-forming] (1.1.99.40)
   2-oxoglutarate + (R)-lactate <=> (R)-2-hydroxyglutarate + pyruvate  (endoplasmic reticulum)
   Genes: XP_007824062.2

271. (S)-Lactate:NAD+ oxidoreductase (1.1.1.27)
   (S)-lactate + NAD(1-) <=> pyruvate + H+ + NADH(2-)  (endoplasmic reticulum)
   Genes: XP_007825510.1

272. (R)-Lactaldehyde:NAD+ oxidoreductase (1.1.1.78|1.1.1.79)
   methylglyoxal + H+ + NADH(2-) => (S)-lactaldehyde + NAD(1-)  (endoplasmic reticulum)
   Genes: XP_007817963.1

273. (S)-lactaldehyde:NAD+ oxidoreductase (1.2.1.22)
   H2O + (S)-lactaldehyde + NAD(1-) => 2 H+ + (S)-lactate + NADH(2-)  (endoplasmic reticulum)

274. lactate racemase (5.1.2.1)
   (S)-lactate <=> (R)-lactate  (endoplasmic reticulum)

275. (R)-lactate hydro-lyase
   (R)-lactate + H+ => H2O + methylglyoxal  (endoplasmic reticulum)

276. (S)-malate:NAD+ oxidoreductase (1.1.1.37|1.1.1.299)
   (S)-malate + NAD(1-) <=> oxaloacetate(2-) + H+ + NADH(2-)  (endoplasmic reticulum)
   Genes: XP_007821726.1 or XP_007816705.2

277. Glycine:oxaloacetate aminotransferase (2.6.1.35)
   glycine zwitterion + oxaloacetate(2-) <=> L-aspartate + glyoxylate  (endoplasmic reticulum)

278. L-Aspartate:phenylpyruvate aminotransferase (2.6.1.70)
   L-aspartate + keto-phenylpyruvate <=> oxaloacetate(2-) + L-phenylalanine zwitterion  (endoplasmic reticulum)

279. L-phenylalanine:pyruvate aminotransferase (2.6.1.58)
   L-phenylalanine zwitterion + pyruvate <=> L-alanine zwitterion + keto-phenylpyruvate  (endoplasmic reticulum)

280. L-tyrosine:pyruvate aminotransferase (2.6.1.58)
   3-(4-hydroxyphenyl)pyruvate + L-alanine zwitterion <=> pyruvate + L-tyrosine zwitterion  (endoplasmic reticulum)

281. L-Alanine:2-oxoglutarate aminotransferase (2.6.1.2)
   L-glutamate + pyruvate => 2-oxoglutarate + L-alanine zwitterion  (endoplasmic reticulum)
   Genes: XP_007818430.1

282. L-Lysine:2-oxoglutarate 6-aminotransferase (2.6.1.36)
   2-oxoglutarate + L-lysinium <=> L-2-aminoadipate 6-semialdehyde + L-glutamate  (endoplasmic reticulum)

283. L-Lysine:pyruvate aminotransferase (2.6.1.71)
   L-lysinium + pyruvate <=> L-2-aminoadipate 6-semialdehyde + L-alanine zwitterion  (endoplasmic reticulum)

284. 4-aminobutanoate:pyruvate aminotransferase (2.6.1.96)
   L-alanine zwitterion + succinicate semialdehyde(1-) <=> 4-aminobutanoate + pyruvate + H+  (endoplasmic reticulum)

285. 4-aminobutanoate:glyoxylate aminotransferase (2.6.1.96)
   4-aminobutanoate + glyoxylate + H+ <=> glycine zwitterion + succinicate semialdehyde(1-)  (endoplasmic reticulum)

286. Glycine:2-oxoglutarate aminotransferase (2.6.1.4)
   L-glutamate + glyoxylate <=> 2-oxoglutarate + glycine zwitterion  (endoplasmic reticulum)

287. L-2-aminoadipate:2-oxoglutarate aminotransferase (2.6.1.39)
   2-oxoadipate(2-) + L-glutamate <=> L-2-aminoadipate(1-) + 2-oxoglutarate  (endoplasmic reticulum)
   Genes: XP_007816357.1

288. L-Methionine:glyoxylate aminotransferase (2.6.1.73)
   glyoxylate + L-methionine zwitterion <=> 4-methylthio-2-oxobutanoate + glycine zwitterion  (endoplasmic reticulum)

289. D-Methionine:pyruvate aminotransferase
   L-methionine zwitterion + pyruvate => 4-methylthio-2-oxobutanoate + L-alanine zwitterion  (endoplasmic reticulum)

290. dethiobiotin:sulfur sulfurtransferase (2.8.1.6)
   hydrogen sulfide + 2 S-adenosyl-L-methionine zwitterion + dethiobiotin(1-) => biotinate + 2 5'-deoxyadenosine + 2 L-methionine zwitterion + 2 H+  (cytosol)
   Genes: XP_007821645.2

291. purine-nucleoside phosphorylase (2.4.2.1)
   5'-deoxyadenosine + ATP(4-) + H2O + H+ => ADP(3-) + adenine + D-5-deoxyribose 1-phosphate  (cytosol)

292. NoEC
   D-5-deoxyribose 1-phosphate <=> D-5-deoxyribulose 1-phosphate  (cytosol)

293. NoEC
   D-5-deoxyribulose 1-phosphate <=> glycerone phosphate + acetaldehyde + 2 H+  (cytosol)

294. acetoacetyl-CoA:acetate CoA-transferase (2.8.3.8)
   acetoacetate + acetyl-CoA(4-) <=> acetoacetyl-CoA(4-) + acetate  (endoplasmic reticulum)

295. Butanoyl-CoA:acetoacetate CoA-transferase (2.8.3.9)
   acetoacetate + butyryl-CoA(4-) <=> acetoacetyl-CoA(4-) + butyrate  (endoplasmic reticulum)

296. butanoyl-CoA:acetate CoA-transferase (2.8.3.8)
   butyrate + acetyl-CoA(4-) <=> acetate + butyryl-CoA(4-)  (endoplasmic reticulum)

297. N-Acetylputrescine acetylhydrolase (3.5.1.62)
   N-acetylputrescinium(1+) + H2O <=> acetate + putrescine  (endoplasmic reticulum)

298. acetyl-CoA:putrescine N-acetyltransferase (2.3.1.57)
   acetyl-CoA(4-) + putrescine <=> N-acetylputrescinium(1+) + coenzyme A(4-) + H+  (endoplasmic reticulum)

299. adenosine-3'.5'-bisphosphate 3'-phosphohydrolase (3.1.3.7)
   H2O + adenosine 3',5'-bismonophosphate(4-) => AMP(2-) + phosphate  (mitochondrion)
   Genes: XP_007818250.1

300. phenylacrylic acid decarboxylase (4.1.1.102)
   vanillate + H+ => guaiacol + CO2  (mitochondrion)
   Genes: XP_007822941.1

301. propane-1.2-diol hydro-lyase (4.2.1.28)
   Propane-1,2-dio => propanal + H2O  (mitochondrion)

302. 2-Isopropylmalate hydro-lyase (4.2.1.33)
   3-Carboxy-3-hydroxy-4-methylpentanoate <=> 2-isopropylmaleate(2-) + H2O + H+  (mitochondrion)
   Genes: XP_007826594.2

303. (2R,3S)-3-isopropylmalate hydro-lyase (2-isopropylmaleate-forming) (4.2.1.33)
   2-isopropylmaleate(2-) + H2O <=> 3-carboxy-2-hydroxy-4-methylpentanoate  (mitochondrion)
   Genes: XP_007826594.2

304. lactate racemase (5.1.2.1)
   (S)-lactate <=> (R)-lactate  (mitochondrion)

305. (R)-lactate hydro-lyase
   (R)-lactate + H+ => H2O + methylglyoxal  (mitochondrion)

306. D-Ribulose-5-phosphate 3-epimerase (5.1.3.1)
   D-ribulose 5-phosphate <=> D-xylulose 5-phosphate  (mitochondrion)
   Genes: XP_007820321.1

307. sedoheptulose-7-phosphate:D-glyceraldehyde-3-phosphate glycolaldehyde transferase (2.2.1.1)
   aldehydo-D-ribose 5-phosphate(2-) + D-xylulose 5-phosphate <=> sedoheptulose 7-phosphate(2-) + D-glyceraldehyde 3-phosphate(2-)  (mitochondrion)
   Genes: XP_007821778.1

308. D-Ribulose-5-phosphate 3-epimerase (5.1.3.1)
   D-ribulose 5-phosphate <=> D-xylulose 5-phosphate  (peroxisome)
   Genes: XP_007820321.1

309. D-ribose-5-phosphate aldose-ketose-isomerase (5.3.1.6)
   D-ribulose 5-phosphate <=> aldehydo-D-ribose 5-phosphate(2-)  (mitochondrion)
   Genes: XP_007818942.1

310. Complex IV - Ferrocytochrome-c:oxygen oxidoreductase (1.7.2.1|1.9.3.1), EC 7.1.1.9
   4 ferrocytochrome c + 8 H+ + dioxygen => 4 ferricytochrome c + 2 H2O + 4 H+  (mitochondrion)

311. Complex III (7.1.1.8), EC 1.10.2.2
   2 ferricytochrome c + 4 H+ + ubiquinol-6 => 2 ferrocytochrome c + 4 H+ + ubiquinone-6  (mitochondrion)
   Genes: XP_007822471.1